Organism: Aurantiacibacter aquimixticola. Proteins placed by automatic annotation (unreviewed entries).

Sub-pathway: succinyl-CoA from propanoyl-CoA
Step 1 of 3: propionyl-CoA carboxylase (EC 6.4.1.3). Genes: D6201_11050 (A0A419RVL2)
  propanoyl-CoA + hydrogencarbonate + ATP = (S)-methylmalonyl-CoA + ADP + phosphate + H(+) [RHEA:23720]

Pathway: propanoyl-CoA degradation (metabolic intermediate metabolism) in Aurantiacibacter aquimixticola.
